detoxification of reactive carbonyls in chloroplasts

Organism: Citrullus lanatus subsp. vulgaris cv. Charleston Gray
Source: WatermelonCyc enzyme list, placed on PMN pathways by enzyme name (computationally predicted pathway/genome database)

Identifier: PWY-6786
Synonyms: detoxification of small reactive electrophile species in chloroplasts
Pathway class: Metabolic Clusters; Detoxification
Linked pathways: (Z)-3-hexanal -> lipid peroxidation; (E)-2-pentenal -> lipid peroxidation; pent-1-en-3-one -> lipid peroxidation; (E)-2-hexenal -> lipd peroxidation; trans-4-hexen-3-one -> lipid peroxidation; but-1-en-3-one -> lipid peroxidation; (Z)-but-2-enal -> lipid peroxidation; acrolein -> lipid peroxidation
Evidence in the reference record: author statement, experimental
References: PMID 21169366, 19616008

Summary (from the reference record of this pathway):
General Background Oxidative stress in plants often occurs in response to biotic and abiotic stresses. The reactive oxygen species that form under oxidative stress can damage numerous biomolecules, including proteins and lipids. The chloroplast, an organelle often subject to oxidative stress, contains a high proportion of linolenic and linoleic acids in its membrane. When these prevalent fatty acids undergo lipid peroxidation, a variety of short-chain carbonyls may be formed. A subset of these, α,β-unsaturated carbonyls, such as acrolein are known to cause damage to cells and tissues. In chloroplasts, this damage can threaten to disrupt to vital process of photosynthesis [PMID 18538576, 19578873, 12694595]. Therefore, several mechnisms for detoxifying these reactive carbonyl compounds are present in chloroplasts [PMID 21169366]. Glutathione-S-transferase (GST)-based modification of toxic compounds is one robust system that is supported by high levels of glutathione in the chloroplast. But, there is evidence that compounds such as acrolein reduce the rate of photosynthesis when glutathione needed for detoxification in not available to allow the function of several Calvin cycle enzymes [PMID 19578873]. The NADPH-dependent set of reactions depicted in this metabolic cluster provide another means for reducing the toxicity of reactive eletrophilic carbonyl compounds in the chloroplast [PMID 21169366, 19616008]. Similar pathways for detoxification are likely to exist in the mitochondria and cytosol, but, they will be carried out by a set of related enzymes present in those compartments [PMID 21169366]. About This Pathway Two different type of enzymatic activities that can be used to minimize the threat posed by reactive carbonyl compounds are shown in this metabolic cluster. AOR acts to reduce the the unsaturated bond on α,β-unsaturated carbonyls, leading to the production of saturated ketones and aldehydes. Although the action of this enzyme is important, it cannot detoxify the whole assortment of reactive carbonyl compounds on its own. First, it does not show strong activity against α,β-unsaturated carbonyls that have more than 5 carbons. Second, the saturated aldehydes produced by AOR can also be dangerous to the plant. Therefore, additional enzymes with over-lapping substrate specificities, namely, a chloroplastic aldo-keto reductase and chloroplastic aldehyde reductase contribute to the protection of this organelle by reducing the carbonyl groups on toxic compounds to yield the corresponding alcohols [PMID 21169366, 19616008].

Reaction steps:
1. acrolein + NADPH + H+ <=> allyl alcohol + NADP+ (EC 1.1.1.54; ALLYL-ALCOHOL-DEHYDROGENASE-RXN)
   enzyme: acrolein aldehyde reductase, encoded by CLCG07G016800, CLCG01G014810, CLCG04G007880, CLCG04G007890
2. acrolein + NADPH + H+ => 1-propanal + NADP+ (EC 1.3.1; RXN-12281)
   no enzyme is linked to this step in the database
3. H+ + methylglyoxal + NADPH => hydroxyacetone + NADP+ (EC 1.1.1.21; RXN0-4281)
   enzyme: methylglyoxal reductase, encoded by CLCG11G013530, CLCG03G016920, CLCG03G016930, CLCG07G016800, CLCG04G005260, CLCG01G014810, CLCG04G007880, CLCG04G007890, CLCG05G007430, CLCG10G013330
4. (Z)-3-hexanal + NADPH + H+ => (Z)-hex-3-en-ol + NADP+ (EC 1.1.1; RXN-12300)
   enzyme: cis-3-hexenal reducatase, encoded by CLCG03G016920, CLCG03G016930, CLCG04G005260, CLCG05G007430, CLCG10G013330
5. (E)-2-hexenal + NADPH + H+ => (E)-2-hexenol + NADP+ (EC 1.1.1.2; RXN-12299)
   enzyme: trans-2-hexenal reductase, encoded by CLCG11G013530, CLCG03G016920, CLCG03G016930, CLCG07G016800, CLCG04G005260, CLCG01G014810, CLCG04G007880, CLCG04G007890, CLCG05G007430, CLCG10G013330
6. (E)-2-pentenal + NADPH + H+ => (E)-2-pentenol + NADP+ (EC 1.1.1; RXN-12297)
   enzyme: trans-2-pentenal reductase, encoded by CLCG11G013530, CLCG03G016920, CLCG03G016930, CLCG07G016800, CLCG04G005260, CLCG01G014810, CLCG04G007880, CLCG04G007890, CLCG05G007430, CLCG10G013330
7. trans-4-hexen-3-one + NADPH + H+ => hexan-3-one + NADP+ (EC 1.3.1; RXN-12296)
   no enzyme is linked to this step in the database
8. pent-1-en-3-one + NADPH + H+ => 1-pentan-3-one + NADP+ (EC 1.3.1; RXN-12295)
   no enzyme is linked to this step in the database
9. but-1-en-3-one + NADPH + H+ => butan-2-one + NADP+ (EC 1.3.1; RXN-12293)
   no enzyme is linked to this step in the database
10. (Z)-but-2-enal + NADPH + H+ => 1-butanal + NADP+ (EC 1.3.1; RXN-12292)
   no enzyme is linked to this step in the database

Genes (10): CLCG07G016800, CLCG01G014810, CLCG04G007880, CLCG04G007890, CLCG11G013530, CLCG03G016920, CLCG03G016930, CLCG04G005260, CLCG05G007430, CLCG10G013330
